Serotonin biosynthesis in Hypocryptadius cinnamomeus

Class: Aromatic compound metabolism. Proteins placed by automatic annotation (unreviewed entries).

Sub-pathway: serotonin from L-tryptophan
Step 1 of 2: tryptophan 5-monooxygenase (EC 1.14.16.4). Genes: Tph2 (HYPCIN_R09279, A0A7L2Q520), Tph1 (HYPCIN_R06575, A0A7L2QG44)
  (6R)-L-erythro-5,6,7,8-tetrahydrobiopterin + L-tryptophan + O2 = 5-hydroxy-L-tryptophan + (4aS,6R)-4a-hydroxy-L-erythro-5,6,7,8-tetrahydrobiopterin [RHEA:16709]
